Cofactor and Prosthetic Group Biosynthesis in Magnetospirillum marisnigri SP 1
Subsystem of EMBL GEMs Magnetospirillum marisnigri SP 1, a genome-scale metabolic model of Magnetospirillum marisnigri SP 1. It holds 137 reactions and 115 genes.
The model file names no subsystems; reactions are grouped by the subsystem or pathway that their identifiers have in BiGG, VMH, KEGG or MetaCyc, so a group may be only a fragment of its pathway.

1. 4-amino-4-deoxychorismate synthase (ADCS), EC 2.6.1.85
   Chorismate + L-Glutamine => 4-amino-4-deoxychorismate + L-Glutamate  (cytosol)

2. 4-aminobenzoate synthase (ADCL), EC 4.1.3.38
   4-amino-4-deoxychorismate => 4-Aminobenzoate + H+ + Pyruvate  (cytosol)
   Genes: WP_068495323.1

3. Dihydropteroate synthase (DHPS2), EC 2.5.1.15
   4-Aminobenzoate + 6-hydroxymethyl-dihydropterin pyrophosphate => Dihydropteroate + Diphosphate  (cytosol)
   Genes: WP_068492242.1

4. Dihydrofolate synthase (DHFS), EC 6.3.2.17
   ATP + Dihydropteroate + L-Glutamate => ADP + 7,8-Dihydrofolate + H+ + Phosphate  (cytosol)
   Genes: WP_068492705.1

5. Dihydrofolate reductase (DHFR), EC 1.5.1.3
   7,8-Dihydrofolate + H+ + NADPH <=> NADP+ + 5,6,7,8-Tetrahydrofolate  (cytosol)
   Genes: WP_068495994.1

6. Gamma-glutamylcysteine synthetase (GLUCYS), EC 6.3.2.2
   ATP + L-Cysteine + L-Glutamate => ADP + Gamma-L-Glutamyl-L-cysteine + H+ + Phosphate  (cytosol)

7. Glutathione synthetase (GTHS), EC 6.3.2.3
   ATP + Gamma-L-Glutamyl-L-cysteine + Glycine => ADP + Reduced glutathione + H+ + Phosphate  (cytosol)
   Genes: WP_068493394.1

8. Glutathione oxidoreductase (GTHOr), EC 1.8.1.7
   Oxidized glutathione + H+ + NADPH <=> 2 Reduced glutathione + NADP+  (cytosol)
   Genes: WP_068495574.1

9. Glutamyl-tRNA synthetase (GLUTRS), EC 6.1.1.24
   ATP + L-Glutamate + TRNA (Glu) => AMP + L-Glutamyl-tRNA(Glu) + Diphosphate  (cytosol)
   Genes: WP_068491777.1 or WP_068494088.1 or WP_068495942.1

10. Glutamyl-tRNA reductase (GLUTRR), EC 1.2.1.70
   L-Glutamyl-tRNA(Glu) + H+ + NADPH => L-Glutamate 1-semialdehyde + NADP+ + TRNA (Glu)  (cytosol)
   Genes: WP_068494284.1

11. Glutamate-1-semialdehyde aminotransferase (G1SAT), EC 5.4.3.8
   L-Glutamate 1-semialdehyde <=> 5-Amino-4-oxopentanoate  (cytosol)
   Genes: WP_068494835.1

12. Porphobilinogen synthase (PPBNGS), EC 4.2.1.24
   2 5-Amino-4-oxopentanoate => H+ + 2 H2O + Porphobilinogen  (cytosol)
   Genes: WP_068491999.1

13. Hydroxymethylbilane synthase (HMBS), EC 4.3.1.8
   H2O + 4 Porphobilinogen => Hydroxymethylbilane + 4 Ammonium  (cytosol)

14. Uroporphyrinogen-III synthase (UPP3S), EC 4.2.1.75
   Hydroxymethylbilane => H2O + Uroporphyrinogen III  (cytosol)
   Genes: WP_068490358.1

15. Uroporphyrinogen methyltransferase (UPP3MT), EC 2.1.1.107
   2 S-Adenosyl-L-methionine + Uroporphyrinogen III => 2 S-Adenosyl-L-homocysteine + Dihydrosirohydrochlorin + H+  (cytosol)
   Genes: WP_068490358.1 or WP_068491798.1 or WP_068492222.1

16. Sirohydrochlorin dehydrogenase (NAD) (SHCHD2), EC 1.3.1.76
   Dihydrosirohydrochlorin + NAD+ => H+ + NADH + Sirohydrochlorin  (cytosol)
   Genes: WP_068491798.1 or WP_068492222.1

17. Sirohydrochlorin ferrochelatase (SHCHF), EC 4.99.1.4
   Fe2+ + Sirohydrochlorin => 3 H+ + Siroheme  (cytosol)
   Genes: WP_068491798.1 or WP_068492222.1

18. Uroporphyrinogen decarboxylase (uroporphyrinogen III) (UPPDC1), EC 4.1.1.37
   4 H+ + Uroporphyrinogen III => 4 CO2 + Coproporphyrinogen III  (cytosol)
   Genes: WP_068492808.1

19. Coproporphyrinogen oxidase (O2 required) (CPPPGO), EC 1.3.3.3
   Coproporphyrinogen III + 2 H+ + O2 => 2 CO2 + 2 H2O + Protoporphyrinogen IX  (cytosol)
   Genes: WP_068493405.1 or WP_082914916.1

20. Protoporphyrinogen oxidase (aerobic) (PPPGO), EC 1.3.3.4
   1.5 O2 + Protoporphyrinogen IX => 3 H2O + Protoporphyrin  (cytosol)
   Genes: WP_068492803.1

21. Ferrochelatase (FCLT), EC 4.99.1.1
   Fe2+ + Protoporphyrin => 2 H+ + Protoheme  (cytosol)
   Genes: WP_082914853.1

22. Heme O synthase (HEMEOS), EC 2.5.1.-
   Farnesyl diphosphate + H2O + Protoheme => Heme O + Diphosphate  (cytosol)
   Genes: WP_082915030.1

23. Oxygen Independent coproporphyrinogen-III oxidase (CPPPGO2), EC 1.3.99.22
   2 S-Adenosyl-L-methionine + Coproporphyrinogen III => 2 CO2 + 2 5'-Deoxyadenosine + 2 L-Methionine + Protoporphyrinogen IX  (cytosol)
   Genes: WP_068489220.1 or WP_068493405.1

24. 5'-deoxyadenosine nuclosidase (5DOAN)
   5'-Deoxyadenosine + H2O => 5'-deoxyribose + Adenine  (cytosol)

25. O-Phospho-4-hydroxy-L-threonine:2-oxoglutarate aminotransferase (OHPBAT), EC 2.6.1.52
   L-Glutamate + 2-Oxo-3-hydroxy-4-phosphobutanoate <=> 2-Oxoglutarate + O-Phospho-4-hydroxy-L-threonine  (cytosol)

26. 4-Hydroxy-L-threonine synthase (4HTHRS), EC 4.2.3.1
   H2O + O-Phospho-4-hydroxy-L-threonine => 4-Hydroxy-L-threonine + Phosphate  (cytosol)
   Genes: WP_068495936.1

27. Pyridoxine 5'-phosphate synthase (PDX5PS)
   1-deoxy-D-xylulose 5-phosphate + NAD+ + O-Phospho-4-hydroxy-L-threonine => CO2 + H+ + 2 H2O + NADH + Pyridoxine 5'-phosphate + Phosphate  (cytosol)
   Genes: WP_068491994.1 and WP_082914694.1

28. Pyridoxine 5'-phosphate oxidase (PDX5POi), EC 1.4.3.5
   O2 + Pyridoxine 5'-phosphate => Hydrogen peroxide + Pyridoxal 5'-phosphate  (cytosol)
   Genes: WP_068494910.1 or WP_068495946.1

29. D-alanine transaminase (ALATA_D2)
   D-Alanine + Pyridoxal 5'-phosphate => Pyridoxamine 5'-phosphate + Pyruvate  (cytosol)
   Genes: WP_068491963.1

30. Hypothetical enyme (HYPOE), EC 3.1.3.74
   H2O + Pyridoxamine 5'-phosphate => Phosphate + Pyridoxamine  (cytosol)

31. Pyridoxamine 5'-phosphate oxidase (PYAM5PO), EC 1.4.3.5
   H2O + O2 + Pyridoxamine 5'-phosphate => Hydrogen peroxide + Ammonium + Pyridoxal 5'-phosphate  (cytosol)
   Genes: WP_068494910.1 or WP_068495946.1

32. Alanine transaminase (ALATA_L2)
   L-Alanine + Pyridoxal 5'-phosphate => Pyridoxamine 5'-phosphate + Pyruvate  (cytosol)
   Genes: WP_068491963.1

33. Pyridoxal 5-phosphate phosphatase (PYDXPP), EC 3.1.3.74
   H2O + Pyridoxal 5'-phosphate => Phosphate + Pyridoxal  (cytosol)
   Genes: WP_068494133.1

34. Pyridoxal kinase (PYDXK), EC 2.7.1.35
   ATP + Pyridoxal => ADP + H+ + Pyridoxal 5'-phosphate  (cytosol)
   Genes: WP_068494133.1

35. Pyridoxine 5-phosphate phosphatase (PDXPP), EC 3.1.3.74
   H2O + Pyridoxine 5'-phosphate => Phosphate + Pyridoxine  (cytosol)
   Genes: WP_068494133.1

36. 4-amino-2-methyl-5-phosphomethylpyrimidine synthetase (AMPMS)
   5-amino-1-(5-phospho-D-ribosyl)imidazole + H2O => 4-Amino-2-methyl-5-phosphomethylpyrimidine + 2 Formate + 4 H+  (cytosol)
   Genes: WP_068491065.1

37. Phosphomethylpyrimidine kinase (PMPK), EC 2.7.4.7
   4-Amino-2-methyl-5-phosphomethylpyrimidine + ATP => 2-Methyl-4-amino-5-hydroxymethylpyrimidine diphosphate + ADP  (cytosol)
   Genes: WP_068495245.1

38. 2-Methyl-4-amino-5-hydroxymethylpyrimidine diphosphatase (2MAHMP)
   2-Methyl-4-amino-5-hydroxymethylpyrimidine diphosphate + H2O => 4-Amino-2-methyl-5-phosphomethylpyrimidine + H+ + Phosphate  (cytosol)
   Genes: WP_068494941.1

39. Thiamine-phosphate diphosphorylase (TMPPP), EC 2.5.1.3
   2-Methyl-4-amino-5-hydroxymethylpyrimidine diphosphate + 4-Methyl-5-(2-phosphoethyl)-thiazole + H+ => Diphosphate + Thiamin monophosphate  (cytosol)
   Genes: WP_068495245.1

40. Thiamine-phosphate kinase (TMPK), EC 2.7.4.16
   ATP + Thiamin monophosphate => ADP + Thiamine diphosphate  (cytosol)
   Genes: WP_068491973.1

41. Thiamin pyrophosphatase (TDP), EC 3.6.1.15
   H2O + Thiamine diphosphate => H+ + Phosphate + Thiamin monophosphate  (cytosol)
   Genes: WP_068494941.1

42. 4-amino-2-methyl-5-phosphomethylpyrimidine synthetase (AMPMS2)
   5-amino-1-(5-phospho-D-ribosyl)imidazole + H2O + NAD+ => 4-Amino-2-methyl-5-phosphomethylpyrimidine + 2 Formate + 3 H+ + NADH  (cytosol)
   Genes: WP_068491065.1

43. Aspartate 1-decarboxylase (ASP1DC), EC 4.1.1.15
   L-Aspartate + H+ => Beta-Alanine + CO2  (cytosol)
   Genes: WP_068493600.1

44. Pantothenate synthase (PANTS), EC 6.3.2.1
   Beta-Alanine + ATP + (R)-Pantoate => AMP + H+ + (R)-Pantothenate + Diphosphate  (cytosol)
   Genes: WP_068489386.1

45. Pantothenate kinase (PNTK), EC 2.7.1.33
   ATP + (R)-Pantothenate => D-4'-Phosphopantothenate + ADP + H+  (cytosol)
   Genes: WP_068489998.1

46. Phosphopantothenate-cysteine ligase (PPNCL2), EC 6.3.2.5
   D-4'-Phosphopantothenate + CTP + L-Cysteine => N-((R)-4-Phosphopantothenoyl)-L-cysteine + CMP + H+ + Diphosphate  (cytosol)
   Genes: WP_082915129.1

47. Phosphopantothenoylcysteine decarboxylase (PPCDC), EC 4.1.1.36
   N-((R)-4-Phosphopantothenoyl)-L-cysteine + H+ => CO2 + Pantetheine 4'-phosphate  (cytosol)
   Genes: WP_082915129.1

48. Pantetheine-phosphate adenylyltransferase (PTPATi), EC 2.7.7.3
   ATP + H+ + Pantetheine 4'-phosphate => Dephospho-CoA + Diphosphate  (cytosol)
   Genes: WP_068495771.1

49. Dephospho-CoA kinase (DPCOAK), EC 2.7.1.24
   ATP + Dephospho-CoA => ADP + CoA + H+  (cytosol)
   Genes: WP_068492816.1

50. L-aspartate oxidase (ASPO3)
   L-Aspartate + Ubiquinone-8 => H+ + Iminoaspartate + Ubiquinol-8  (cytosol)
   Genes: WP_068495312.1

51. Quinolinate synthase (QULNS), EC 2.5.1.72
   Dihydroxyacetone phosphate + Iminoaspartate => 2 H2O + Phosphate + Quinolinate  (cytosol)
   Genes: WP_068495469.1

52. Nicotinate-nucleotide diphosphorylase (carboxylating) (NNDPR), EC 2.4.2.19
   2 H+ + 5-Phospho-alpha-D-ribose 1-diphosphate + Quinolinate => CO2 + Nicotinate D-ribonucleotide + Diphosphate  (cytosol)
   Genes: WP_068495310.1 or WP_068495934.1

53. L-aspartate oxidase (ASPO5), EC 1.5.99
   L-Aspartate + Fumarate => H+ + Iminoaspartate + Succinate  (cytosol)
   Genes: WP_068495312.1

54. L-aspartate oxidase (ASPO6), EC 1.4.3.16
   L-Aspartate + O2 => H+ + Hydrogen peroxide + Iminoaspartate  (cytosol)
   Genes: WP_068495312.1

55. Biotin synthase (ala-L producing) (BTS2)
   L-Cysteine + Dethiobiotin => L-Alanine + Biotin + 2 H+  (cytosol)
   Genes: WP_082915106.1

56. Biotin synthase (BTS3r), EC 2.8.1.6
   Dethiobiotin + 2 Sulfur <=> Biotin + Hydrogen sulfide  (cytosol)

57. Biotin synthase (BTS4), EC 2.8.1.6
   S-Adenosyl-L-methionine + Dethiobiotin + Sulfur => Biotin + 5'-Deoxyadenosine + H+ + L-Methionine  (cytosol)
   Genes: WP_082915106.1

58. Cyclic pyranopterin monophosphate synthase (CPMPS), EC 4.1.99.18
   GTP + H2O => Cyclic pyranopterin monophosphate + Diphosphate  (cytosol)
   Genes: WP_068492259.1 and WP_082915027.1

59. Molybdopterin synthase (MPTS)
   Cyclic pyranopterin monophosphate + Cu2+ + 2 MoaD Protein with thiocarboxylate => 5 H+ + 2 MoaD Protein with carboxylate + Molybdopterin  (cytosol)
   Genes: WP_068492611.1 and WP_068492613.1

60. Molybdopterin synthase sulfurylase (MPTSS)
   ATP + H+ + MoaD Protein with carboxylate => MoaD Protein with bound AMP + Diphosphate  (cytosol)

61. MoaD sulfuration (nadh, assumed) (MOADSUx)
   IscS with bound sulfur + MoaD Protein with bound AMP + NADH => AMP + IscS sulfur acceptor protein + MoaD Protein with thiocarboxylate + NAD+  (cytosol)
   Genes: WP_068489659.1 and WP_068492613.1

62. ISC Cysteine desulfuration (ICYSDS)
   L-Cysteine + IscS sulfur acceptor protein => L-Alanine + IscS with bound sulfur  (cytosol)
   Genes: WP_068489659.1 or WP_068489660.1

63. ISC [2Fe-2S] regeneration (I2FE2SR)
   [2Fe-1S] desulfurated iron-sulfur cluster + IscS with bound sulfur + IscU scaffold protein => 4 H+ + IscS sulfur acceptor protein + IscU with bound [2Fe-2S] cluster  (cytosol)
   Genes: WP_068489658.1 and WP_068489659.1

64. ISC [2Fe-2S] Synthesis II (I2FE2SS2)
   FADH2 + 2 Fe2+ + 2 IscS with bound sulfur + IscU with bound [2Fe-2S] cluster => FAD + 6 H+ + 2 IscS sulfur acceptor protein + IscU with two bound [2Fe-2S] clusters  (cytosol)
   Genes: WP_068489658.1 and WP_068489659.1 and WP_082914645.1

65. ISC [4Fe-4S] Reduction (I4FE4SR)
   FADH2 + 2 H+ + IscU with two bound [2Fe-2S] clusters => FAD + IscU with bound [4Fe-4S] cluster  (cytosol)
   Genes: WP_068489658.1

66. ISC [4Fe-4S] Transfer (I4FE4ST)
   4 H+ + IscU with bound [4Fe-4S] cluster => [4Fe-4S] iron-sulfur cluster + IscU scaffold protein  (cytosol)
   Genes: WP_068489657.1 and WP_068489658.1

67. Lipoate synthase (LIPOS)
   [4Fe-4S] iron-sulfur cluster + 2 S-Adenosyl-L-methionine + H+ + NAD+ + Octanoate (protein bound) => [2Fe-2S] iron-sulfur cluster + 2 5'-Deoxyadenosine + 2 Fe2+ + Lipoate (protein bound) + 2 L-Methionine + NADH  (cytosol)
   Genes: WP_068490668.1

68. Biotin synthase (BTS5)
   [2Fe-2S] iron-sulfur cluster + S-Adenosyl-L-methionine + Dethiobiotin => [2Fe-1S] desulfurated iron-sulfur cluster + Biotin + 5'-Deoxyadenosine + H+ + L-Methionine  (cytosol)
   Genes: WP_082915106.1

69. ISC [2Fe-2S] Transfer (I2FE2ST)
   4 H+ + IscU with bound [2Fe-2S] cluster => [2Fe-2S] iron-sulfur cluster + IscU scaffold protein  (cytosol)
   Genes: WP_068489657.1 and WP_068489658.1

70. Thiazole phosphate synthesis (THZPSN3)
   ATP + Dehydroglycine + 1-deoxy-D-xylulose 5-phosphate + H+ + IscS with bound sulfur + NADPH => 4-Methyl-5-(2-phosphoethyl)-thiazole + AMP + CO2 + 2 H2O + IscS sulfur acceptor protein + NADP+ + Diphosphate  (cytosol)

71. Molybdopterin adenylyltransferase (MPTAT), EC 2.7.7.75
   ATP + H+ + Molybdopterin => Adenylated molybdopterin + Diphosphate  (cytosol)
   Genes: WP_068492675.1

72. Bis-molybdenum cofactor synthase (BMOCOS)
   Molybdenum cofactor + Adenylated molybdopterin => AMP + Bis-molybdenum cofactor + Cu2+  (cytosol)
   Genes: WP_068492258.1 or WP_068492615.1

73. Bis-molybdopterin guanine dinucleotide synthase (single GDP) (BMOGDS1)
   Bis-molybdenum cofactor + GTP + H+ => Bis-molybdopterin mono-guanine dinucleotide + Diphosphate  (cytosol)
   Genes: WP_068495625.1 or WP_068495626.1 or (WP_068492617.1 and WP_068495626.1)

74. Bis-molybdopterin guanine dinucleotide synthase (BMOGDS2)
   Bis-molybdopterin mono-guanine dinucleotide + GTP + H+ => Bis-molybdopterin guanine dinucleotide + Diphosphate  (cytosol)
   Genes: WP_068495625.1 or WP_068495626.1 or (WP_068492617.1 and WP_068495626.1)

75. Molybdenum cofactor synthase (MOCOS)
   2 H+ + Molybdate + Adenylated molybdopterin => AMP + Cu2+ + H2O + Molybdenum cofactor  (cytosol)
   Genes: WP_068492258.1 or WP_068492615.1

76. 3,4-Dihydroxy-2-butanone-4-phosphate synthase (DB4PS), EC 4.1.99.12
   D-Ribulose 5-phosphate => 3,4-dihydroxy-2-butanone 4-phosphate + Formate + H+  (cytosol)
   Genes: WP_068491968.1 or WP_068492908.1

77. Riboflavin synthase (RBFSa), EC 2.5.1.78
   4-(1-D-Ribitylamino)-5-aminouracil + 3,4-dihydroxy-2-butanone 4-phosphate => 6,7-Dimethyl-8-(1-D-ribityl)lumazine + 2 H2O + Phosphate  (cytosol)
   Genes: WP_068491970.1

78. Riboflavin synthase (RBFSb), EC 2.5.1.9
   2 6,7-Dimethyl-8-(1-D-ribityl)lumazine => 4-(1-D-Ribitylamino)-5-aminouracil + Riboflavin  (cytosol)
   Genes: WP_068491966.1 or WP_068491970.1

79. Riboflavin kinase (RBFK), EC 2.7.1.26
   ATP + Riboflavin => ADP + FMN + H+  (cytosol)
   Genes: WP_068491336.1 or WP_082914989.1

80. FMN adenylyltransferase (FMNAT), EC 2.7.7.2
   ATP + FMN + H+ => FAD + Diphosphate  (cytosol)
   Genes: WP_068491336.1

81. FMN reductase (FMNRx), EC 1.5.1.42
   FMN + H+ + NADH => Reduced FMN + NAD+  (cytosol)
   Genes: WP_068491816.1

82. 1,4-dihydroxy-2-napthoyl-CoA synthase (DHNCOAS)
   H+ + O-Succinylbenzoyl-CoA => 1,4-dihydroxy-2-napthoyl-CoA + H2O  (cytosol)

83. 1,4-dihydroxy-2-napthoyl-CoA thioesterase (DHNCOAT)
   1,4-dihydroxy-2-napthoyl-CoA + H2O => CoA + 1,4-Dihydroxy-2-naphthoate + H+  (cytosol)
   Genes: WP_068492251.1

84. 1,4-dihydroxy-2-naphthoate octaprenyltransferase (DHNAOT)
   1,4-Dihydroxy-2-naphthoate + All-trans-Octaprenyl diphosphate => 2-Demethylmenaquinone 8 + CO2 + H+ + Diphosphate  (cytosol)
   Genes: WP_082914687.1

85. S-adenosylmethione:2-demethylmenaquinone methyltransferase (AMMQT8_2)
   2-Demethylmenaquinone 8 + S-Adenosyl-L-methionine => S-Adenosyl-L-homocysteine + H+ + Menaquinone 8  (cytosol)
   Genes: WP_068494092.1

86. L-aspartate oxidase (ASPO4)
   L-Aspartate + Menaquinone 8 => H+ + Iminoaspartate + Menaquinol 8  (cytosol)
   Genes: WP_068495312.1

87. 1,4-dihydroxy-2-naphthoate octaprenyltransferase (DHNAOT4), EC 2.5.1.74
   1,4-Dihydroxy-2-naphthoate + H+ + All-trans-Octaprenyl diphosphate => 2-Demethylmenaquinol 8 + CO2 + Diphosphate  (cytosol)
   Genes: WP_082914687.1

88. S-adenosylmethione:2-demthylmenaquinole methyltransferase (menaquinone 8) (AMMQLT8), EC 2.1.1.163
   2-Demethylmenaquinol 8 + S-Adenosyl-L-methionine => S-Adenosyl-L-homocysteine + H+ + Menaquinol 8  (cytosol)
   Genes: WP_068490414.1 or WP_068494092.1

89. 1-Deoxy-D-xylulose kinase (DXYLK), EC 2.7.1
   ATP + 1-deoxy-D-xylulose => ADP + 1-deoxy-D-xylulose 5-phosphate + H+  (cytosol)

90. 1-deoxy-D-xylulose reductoisomerase (DXPRIi), EC 1.1.1.267
   1-deoxy-D-xylulose 5-phosphate + H+ + NADPH => 2-C-methyl-D-erythritol 4-phosphate + NADP+  (cytosol)
   Genes: WP_068495747.1

91. 2-C-methyl-D-erythritol 4-phosphate cytidylyltransferase (MEPCT), EC 2.7.7.60
   2-C-methyl-D-erythritol 4-phosphate + CTP + H+ => 4-(cytidine 5'-diphospho)-2-C-methyl-D-erythritol + Diphosphate  (cytosol)
   Genes: WP_068495710.1

92. 4-(cytidine 5'-diphospho)-2-C-methyl-D-erythritol kinase (CDPMEK), EC 2.7.1.148
   4-(cytidine 5'-diphospho)-2-C-methyl-D-erythritol + ATP => 2-phospho-4-(cytidine 5'-diphospho)-2-C-methyl-D-erythritol + ADP + H+  (cytosol)
   Genes: WP_068490900.1

93. 2-C-methyl-D-erythritol 2,4-cyclodiphosphate synthase (MECDPS), EC 4.6.1.12
   2-phospho-4-(cytidine 5'-diphospho)-2-C-methyl-D-erythritol => 2-C-methyl-D-erythritol 2,4-cyclodiphosphate + CMP  (cytosol)
   Genes: WP_068495710.1

94. 2C-methyl-D-erythritol 2,4 cyclodiphosphate dehydratase (MECDPDH2)
   2-C-methyl-D-erythritol 2,4-cyclodiphosphate + NADH => 1-hydroxy-2-methyl-2-(E)-butenyl 4-diphosphate + H2O + NAD+  (cytosol)
   Genes: WP_068494287.1

95. 1-hydroxy-2-methyl-2-(E)-butenyl 4-diphosphate reductase (dmpp) (DMPPS), EC 1.17.1.2
   H+ + 1-hydroxy-2-methyl-2-(E)-butenyl 4-diphosphate + NADH => Dimethylallyl diphosphate + H2O + NAD+  (cytosol)
   Genes: WP_068489457.1 or WP_068494694.1

96. Dimethylallyltranstransferase (DMATT), EC 2.5.1.1
   Dimethylallyl diphosphate + Isopentenyl diphosphate => Geranyl diphosphate + Diphosphate  (cytosol)
   Genes: WP_068493165.1 or WP_082914681.1

97. Geranyltranstransferase (GRTT), EC 2.5.1.10
   Geranyl diphosphate + Isopentenyl diphosphate => Farnesyl diphosphate + Diphosphate  (cytosol)
   Genes: WP_068491615.1 or WP_068493165.1 or WP_082914681.1

98. Octaprenyl pyrophosphate synthase (OCTDPS), EC 2.5.1.90
   Farnesyl diphosphate + 5 Isopentenyl diphosphate => All-trans-Octaprenyl diphosphate + 5 Diphosphate  (cytosol)
   Genes: WP_068493165.1

99. Hydroxybenzoate octaprenyltransferase (HBZOPT), EC 2.5.1.39
   4-Hydroxybenzoate + All-trans-Octaprenyl diphosphate => 3-Octaprenyl-4-hydroxybenzoate + Diphosphate  (cytosol)
   Genes: WP_068495288.1

100. Octaprenyl-hydroxybenzoate decarboxylase (OPHBDC), EC 4.1.1.98
   3-Octaprenyl-4-hydroxybenzoate + H+ => 2-Octaprenylphenol + CO2  (cytosol)
   Genes: WP_068494117.1 or WP_068495589.1 or (WP_068494117.1 and WP_068495589.1)

101. 2-Octaprenylphenol hydroxylase (OPHHX)
   2-Octaprenylphenol + 0.5 O2 => 2-Octaprenyl-6-hydroxyphenol  (cytosol)
   Genes: WP_068494090.1

102. Undecaprenyl diphosphate synthase (UDCPDPS), EC 2.5.1, 2.5.1.31, 2.5.1.
   Farnesyl diphosphate + 8 Isopentenyl diphosphate => 8 Diphosphate + Undecaprenyl diphosphate  (cytosol)
   Genes: WP_068495745.1

103. 1-hydroxy-2-methyl-2-(E)-butenyl 4-diphosphate reductase (ipdp) (IPDPS), EC 1.17.1.2
   H+ + 1-hydroxy-2-methyl-2-(E)-butenyl 4-diphosphate + NADH => H2O + Isopentenyl diphosphate + NAD+  (cytosol)
   Genes: WP_068489457.1 or WP_068494694.1

104. Thiazole phosphate synthesis (THZPSN)
   ATP + L-Cysteine + 1-deoxy-D-xylulose 5-phosphate + L-Tyrosine => 4-Methyl-5-(2-phosphoethyl)-thiazole + L-Alanine + AMP + CO2 + H+ + H2O + Diphosphate + 4-Hydroxy-benzyl alcohol  (cytosol)
   Genes: WP_068491973.1

105. Erythrose 4-phosphate dehydrogenase (E4PD), EC 1.2.1.72
   D-Erythrose 4-phosphate + H2O + NAD+ <=> 4-Phospho-D-erythronate + 2 H+ + NADH  (cytosol)
   Genes: WP_068490365.1

106. Erythronate 4-phosphate (4per) dehydrogenase (PERD), EC 1.1.1.290
   4-Phospho-D-erythronate + NAD+ <=> H+ + NADH + 2-Oxo-3-hydroxy-4-phosphobutanoate  (cytosol)
   Genes: WP_068493778.1

107. GDP diphosphokinase (GDPDPK), EC 2.7.6.5
   ATP + GDP => AMP + H+ + Guanosine 3',5'-bis(diphosphate)  (cytosol)
   Genes: WP_068491904.1

108. Guanosine-3',5'-bis(diphosphate) 3'-diphosphatase (PPGPPDP), EC 3.1.7.2
   H2O + Guanosine 3',5'-bis(diphosphate) => GDP + Diphosphate  (cytosol)
   Genes: WP_068491904.1

109. Glutathione hydralase (periplasmic) (GTHRDHpp), EC 3.4.19, 3.4.19.13
   Reduced glutathione + H2O => Cys-Gly + L-Glutamate  (periplasm)
   Genes: WP_068496042.1

110. GTP cyclohydrolase I (GTPCI), EC 3.5.4.16
   GTP + H2O => 2-Amino-4-hydroxy-6-(erythro-1,2,3-trihydroxypropyl)dihydropteridine triphosphate + Formate + H+  (cytosol)
   Genes: WP_068492861.1 or WP_068494711.1 or WP_082914971.1

111. Dihydroneopterin triphosphate pyrophosphatase (DNTPPA), EC 3.6.1.67
   2-Amino-4-hydroxy-6-(erythro-1,2,3-trihydroxypropyl)dihydropteridine triphosphate + H2O => Dihydroneopterin monophosphate + H+ + Diphosphate  (cytosol)
   Genes: WP_041039621.1 or WP_068491325.1 or WP_068494477.1 or WP_068494939.1 or WP_082914611.1

112. Dihydroneopterin monophosphate dephosphorylase (DNMPPA), EC 3.6.1.-
   Dihydroneopterin monophosphate + H2O => Dihydroneopterin + Phosphate  (cytosol)
   Genes: WP_041039621.1 or WP_068491325.1 or WP_068493711.1 or WP_068494068.1 or WP_068494939.1 or WP_082914611.1

113. Dihydroneopterin aldolase reversible (DHNPA2r), EC 4.1.2.25
   Dihydroneopterin <=> 6-hydroxymethyl dihydropterin + Glycolaldehyde  (cytosol)
   Genes: WP_068493085.1 or WP_082914816.1

114. 6-hydroxymethyl-dihydropterin pyrophosphokinase (HPPK2), EC 2.7.6.3
   6-hydroxymethyl dihydropterin + ATP => 6-hydroxymethyl-dihydropterin pyrophosphate + AMP + H+  (cytosol)
   Genes: WP_068492030.1

115. GTP cyclohydrolase II (25drapp) (GTPCII2), EC 3.5.4.25
   GTP + 3 H2O => 2,5-Diamino-6-(ribosylamino)-4-(3H)-pyrimidinone 5'-phosphate + Formate + 2 H+ + Diphosphate  (cytosol)
   Genes: WP_068491968.1 or WP_068492908.1

116. Diaminohydroxyphosphoribosylaminopryrimidine deaminase (25drapp) (DHPPDA2), EC 3.5.4.26
   2,5-Diamino-6-(ribosylamino)-4-(3H)-pyrimidinone 5'-phosphate + H+ + H2O => 5-Amino-6-(5'-phosphoribosylamino)uracil + Ammonium  (cytosol)
   Genes: WP_068492001.1

117. 5-amino-6-(5-phosphoribosylamino)uracil reductase (APRAUR), EC 1.1.1.193
   5-Amino-6-(5'-phosphoribosylamino)uracil + H+ + NADPH => 5-Amino-6-(5'-phosphoribitylamino)uracil + NADP+  (cytosol)
   Genes: WP_068492001.1

118. Pyrimidine phosphatase (PMDPHT), EC 3.1.3.-
   5-Amino-6-(5'-phosphoribitylamino)uracil + H2O => 4-(1-D-Ribitylamino)-5-aminouracil + Phosphate  (cytosol)

119. GTP diphosphokinase (GTPDPK), EC 2.7.6.5
   ATP + GTP => AMP + Guanosine 3'-diphosphate 5'-triphosphate + H+  (cytosol)
   Genes: WP_068491904.1

120. Guanosine 3'-diphosphate 5'-triphosphate 3'-diphosphatase (GDPTPDP), EC 3.1.7.2
   Guanosine 3'-diphosphate 5'-triphosphate + H2O => GTP + Diphosphate  (cytosol)
   Genes: WP_068491904.1

121. Hydroxymethylpyrimidine kinase (ATP) (HMPK1), EC 2.7.1.49
   4-Amino-5-hydroxymethyl-2-methylpyrimidine + ATP => 4-Amino-2-methyl-5-phosphomethylpyrimidine + ADP + H+  (cytosol)
   Genes: WP_068495245.1

122. Isochorismate synthase (ICHORS), EC 5.4.4.2
   Chorismate <=> Isochorismate  (cytosol)

123. Isochorismatase (ICHORT), EC 3.3.2.1
   H2O + Isochorismate => 2,3-Dihydro-2,3-dihydroxybenzoate + Pyruvate  (cytosol)

124. 2,3-dihydro-2,3-dihydroxybenzoate dehydrogenase (DHBD), EC 1.3.1.28
   2,3-Dihydro-2,3-dihydroxybenzoate + NAD+ <=> 2,3-Dihydroxybenzoate + H+ + NADH  (cytosol)
   Genes: WP_068495354.1

125. 2,3-dihydroxybenzoate adenylate synthase (DHBS), EC 2.7.7.58
   2,3-Dihydroxybenzoate + ATP + H+ => (2,3-Dihydroxybenzoyl)adenylate + Diphosphate  (cytosol)

126. Enterochelin synthase (ENTCS)
   3 (2,3-Dihydroxybenzoyl)adenylate + 3 L-seryl-AMP => 6 AMP + Enterochelin + 9 H+  (cytosol)

127. Lipoyl(octanoyl) transferase (LIPOCT)
   H+ + Octanoyl-ACP (n-C8:0ACP) => Acyl carrier protein + Octanoate (protein bound)  (cytosol)
   Genes: WP_068491392.1

128. 3-methyl-2-oxobutanoate hydroxymethyltransferase (MOHMT), EC 2.1.2.11
   3-Methyl-2-oxobutanoate + H2O + 5,10-Methylenetetrahydrofolate => 2-Dehydropantoate + 5,6,7,8-Tetrahydrofolate  (cytosol)
   Genes: WP_068489385.1

129. 2-dehydropantoate 2-reductase (DPR), EC 1.1.1.169
   2-Dehydropantoate + H+ + NADPH => NADP+ + (R)-Pantoate  (cytosol)
   Genes: WP_068496007.1

130. NAD diphosphatase (NADDP), EC 3.6.1.9
   H2O + NAD+ => AMP + 2 H+ + NMN  (cytosol)
   Genes: WP_068492075.1 or WP_068493028.1 or WP_068494068.1

131. Nicotinamide-nucleotide adenylyltransferase (NMNAT), EC 2.7.7.18
   ATP + H+ + NMN => NAD+ + Diphosphate  (cytosol)
   Genes: WP_068493609.1

132. NAD kinase (NADK), EC 2.7.1.23
   ATP + NAD+ => ADP + H+ + NADP+  (cytosol)
   Genes: WP_068494399.1

133. NAD nucleosidase (NADN), EC 3.5.1.-
   H2O + NAD+ => ADPribose + H+ + Nicotinamide  (cytosol)

134. NAD synthase (nh3) (NADS1), EC 6.3.1.5
   ATP + Deamino-NAD+ + Ammonium => AMP + H+ + NAD+ + Diphosphate  (cytosol)
   Genes: WP_068491775.1

135. Ribosylnicotinamide kinase (RNMK), EC 2.7.1.22
   ATP + N Ribosylnicotinamide C11H15N2O5 => ADP + H+ + NMN  (cytosol)
   Genes: WP_068490862.1

136. (L-seryl)adenylate synthase (SERASr)
   ATP + H+ + L-Serine <=> Diphosphate + L-seryl-AMP  (cytosol)
   Genes: WP_068492337.1

137. Tyrosine lyase (TYRL), EC 4.1.99.19
   S-Adenosyl-L-methionine + NADPH + L-Tyrosine => P-Cresol + 5'-Deoxyadenosine + Dehydroglycine + H+ + L-Methionine + NADP+  (cytosol)
   Genes: WP_068491812.1

Genes: WP_068494941.1, WP_068495936.1, WP_068495323.1, WP_068491963.1, WP_068490414.1, WP_068494092.1, WP_068491065.1, WP_068492001.1, WP_068493600.1, WP_068495312.1, WP_068492258.1, WP_068492615.1, WP_068495625.1, WP_068495626.1, WP_068492617.1, WP_082915106.1, WP_068490900.1, WP_068492259.1, WP_082915027.1, WP_068493405.1, WP_082914916.1, WP_068489220.1, WP_068491968.1, WP_068492908.1, WP_068495354.1, WP_068495994.1, WP_068492705.1, WP_082914687.1, WP_068492251.1, WP_068493085.1, WP_082914816.1, WP_068492242.1, WP_068493165.1, WP_082914681.1, WP_068489457.1, WP_068494694.1, WP_041039621.1, WP_068491325.1, WP_068493711.1, WP_068494068.1, WP_068494939.1, WP_082914611.1, WP_068494477.1, WP_068492816.1, WP_068496007.1, WP_068495747.1, WP_068490365.1, WP_082914853.1, WP_068491336.1, WP_068491816.1, WP_068494835.1, WP_068491904.1, WP_068494284.1, WP_068491777.1, WP_068494088.1, WP_068495942.1, WP_068491615.1, WP_068495574.1, WP_068496042.1, WP_068493394.1, WP_068492861.1, WP_068494711.1, WP_082914971.1, WP_068495288.1, WP_082915030.1, WP_068495245.1, WP_068492030.1, WP_068489658.1, WP_068489659.1, WP_082914645.1, WP_068489657.1, WP_068489660.1, WP_068491392.1, WP_068490668.1, WP_068494287.1, WP_068495710.1, WP_068492613.1, WP_068489385.1, WP_068492675.1, WP_068492611.1, WP_068492075.1, WP_068493028.1, WP_068494399.1, WP_068491775.1, WP_068493609.1, WP_068495310.1, WP_068495934.1, WP_068494117.1, WP_068495589.1, WP_068494090.1, WP_068489386.1, WP_068494910.1, WP_068495946.1, WP_068491994.1, WP_082914694.1, WP_068494133.1, WP_068493778.1, WP_068489998.1, WP_068491999.1, WP_082915129.1, WP_068492803.1, WP_068495771.1, WP_068495469.1, WP_082914989.1, WP_068491970.1, WP_068491966.1, WP_068490862.1, WP_068492337.1, WP_068491798.1, WP_068492222.1, WP_068491973.1, WP_068491812.1, WP_068495745.1, WP_068490358.1, WP_068492808.1